Aminoacyl-tRNA synthetases in Acidovorax carolinensis NA2

Genome GCF_002157165.1 (Betaproteobacteria); 22 of 26 orthologous groups present.

- AlaS, Alanyl-tRNA synthetase (COG0013; EC 6.1.1.7): CBP33_RS10525 (WP_086914080.1, 873 aa)
- ArgS, Arginyl-tRNA synthetase (COG0018; EC 6.1.1.19): CBP33_RS17475 (WP_086913640.1, 569 aa)
- AspS, Aspartyl-tRNA synthetase (COG0173; EC 6.1.1.12): CBP33_RS14855 (WP_086914173.1, 604 aa)
- CysS, Cysteinyl-tRNA synthetase (COG0215; EC 6.1.1.16): CBP33_RS06620 (WP_086911923.1, 458 aa)
- GatA, Asp-tRNAAsn/Glu-tRNAGln amidotransferase A subunit or related amidase (COG0154; EC 6.3.5.7): CBP33_RS01160 (WP_086911032.1, 500 aa), CBP33_RS12555 (WP_086912840.1, 447 aa), CBP33_RS14800 (WP_086913213.1, 469 aa)
- GatB, Asp-tRNAAsn/Glu-tRNAGln amidotransferase B subunit (COG0064): CBP33_RS01155 (WP_086911031.1, 486 aa)
- GatC, Asp-tRNAAsn/Glu-tRNAGln amidotransferase C subunit (COG0721): CBP33_RS01165 (WP_086911033.1, 99 aa)
- GlyS, Glycyl-tRNA synthetase beta subunit (COG0751; EC 6.1.1.14): CBP33_RS02525 (WP_086911240.1, 710 aa)
- GlyQ, Glycyl-tRNA synthetase alpha subunit (COG0752; EC 6.1.1.14): CBP33_RS02520 (WP_086911239.1, 306 aa)
- HisS, Histidyl-tRNA synthetase (COG0124; EC 6.1.1.21): CBP33_RS12830 (WP_236749262.1, 421 aa)
- IleS, Isoleucyl-tRNA synthetase (COG0060; EC 6.1.1.5): CBP33_RS14375 (WP_086913145.1, 954 aa)
- LeuS, Leucyl-tRNA synthetase (COG0495; EC 6.1.1.4): CBP33_RS17615 (WP_086913659.1, 908 aa)
- LysU, Lysyl-tRNA synthetase (class II) (COG1190; EC 6.1.1.6): CBP33_RS13790 (WP_086913047.1, 514 aa)
- MetG, Methionyl-tRNA synthetase (COG0143; EC 6.1.1.10): CBP33_RS04265 (WP_086911528.1, 694 aa)
- PheS, Phenylalanyl-tRNA synthetase alpha subunit (COG0016; EC 6.1.1.20): CBP33_RS11105 (WP_086912603.1, 350 aa)
- PheT, Phenylalanyl-tRNA synthetase beta subunit (COG0072; EC 6.1.1.20): CBP33_RS11100 (WP_086912602.1, 821 aa)
- ProS, Prolyl-tRNA synthetase (COG0442; EC 6.1.1.15): CBP33_RS15000 (WP_086913244.1, 580 aa)
- SerS, Seryl-tRNA synthetase (COG0172; EC 6.1.1.11): CBP33_RS14465 (WP_086913162.1, 438 aa)
- TrpS, Tryptophanyl-tRNA synthetase (COG0180; EC 6.1.1.2): CBP33_RS14425 (WP_086913155.1, 434 aa)
- TyrS, Tyrosyl-tRNA synthetase (COG0162; EC 6.1.1.1): CBP33_RS15545 (WP_086913336.1, 410 aa)
- ThrS, Threonyl-tRNA synthetase (COG0441; EC 6.1.1.3): CBP33_RS11125 (WP_086912605.1, 639 aa)
- ValS, Valyl-tRNA synthetase (COG0525; EC 6.1.1.9): CBP33_RS05635 (WP_086911760.1, 973 aa)
Not found in this genome: AsnS (COG0017), GRS1 (COG0423), LysS (COG1384), SepRS (COG2024)
